# Ribosome - Agrilus planipennis (emerald ash borer)
KEGG pathway apln03010
Organism: Agrilus planipennis (emerald ash borer) (Eukaryotes > Animals > Insects > Coleoptera)
Genes are placed on KEGG's reference pathway by orthology. The organism may not use every step.
Class: Genetic Information Processing > Translation

Genes:
- mRpS2 (108737214): 28S ribosomal protein S2, mitochondrial [K02967]
- mRpS5 (108736416): 28S ribosomal protein S5, mitochondrial [K02988]
- mRpS6 (108737203): probable 28S ribosomal protein S6, mitochondrial [K02990]
- mRpS7 (108736146): 28S ribosomal protein S7, mitochondrial isoform X1 [K02992]
- mRpS9 (108741509): 28S ribosomal protein S9, mitochondrial [K02996]
- 112905103: 28S ribosomal protein S10, mitochondrial-like [K02946]
- 108742370: 28S ribosomal protein S10, mitochondrial [K02946]
- mRpS11 (108743801): uncharacterized protein LOC108743801 [K02948]
- 108740154: 40S ribosomal protein S12, mitochondrial [K02950]
- bonsai (108733742): 28S ribosomal protein S15, mitochondrial [K02956]
- mRpS16 (108734388): probable 28S ribosomal protein S16, mitochondrial [K02959]
- mRpS17 (108742413): 28S ribosomal protein S17, mitochondrial [K02961]
- mRpS18C (108743249): 28S ribosomal protein S18c, mitochondrial [K02963]
- mRpS18A (108734928): 28S ribosomal protein S18a, mitochondrial [K02963]
- mRpS21 (108738871): 28S ribosomal protein S21, mitochondrial [K02970]
- RpS2 (108740209): 40S ribosomal protein S2 [K02981]
- RpS3 (108745131): 40S ribosomal protein S3-A [K02985]
- RpS3A (108742701): 40S ribosomal protein S3a [K02984]
- RpS4 (108734161): 40S ribosomal protein S4 [K02987]
- 108732770: 40S ribosomal protein S5 [K02989]
- 108735195: 40S ribosomal protein S6-like [K02991]
- RpS6 (108735212): 40S ribosomal protein S6 [K02991]
- RpS7 (108741895): 40S ribosomal protein S7 [K02993]
- 112903930: 40S ribosomal protein S8 [K02995]
- 108742183: 40S ribosomal protein S8 [K02995]
- RpS9 (108732587): 40S ribosomal protein S9 [K02997]
- 108740126: 40S ribosomal protein S10 [K02947]
- RpS11 (108741531): 40S ribosomal protein S11 isoform X1 [K02949]
- RpS12 (108738259): 40S ribosomal protein S12 [K02951]
- 112906794: 40S ribosomal protein S13 [K02953]
- 108743961: 40S ribosomal protein S13 [K02953]
- 108735157: 40S ribosomal protein S14a-like [K02955]
- RpS15 (108737631): 40S ribosomal protein S15 [K02958]
- 112905126: 40S ribosomal protein S15Aa [K02957]
- 108732672: 40S ribosomal protein S15Aa [K02957]
- 112906123: 40S ribosomal protein S16-like [K02960]
- 112904227: 40S ribosomal protein S16 isoform X1 [K02960]
- RpS17 (108735503): 40S ribosomal protein S17 [K02962]
- RpS18 (108733072): 40S ribosomal protein S18 [K02964]
- 108735088: 40S ribosomal protein S19-like [K02966]
- RpS20 (108739324): 40S ribosomal protein S20 [K02969]
- RpS21 (108744907): 40S ribosomal protein S21 [K02971]
- RpS23 (108744489): 40S ribosomal protein S23 [K02973]
- RpS24 (112906647): 40S ribosomal protein S24 isoform X1 [K02974]
- RpS25 (108742274): 40S ribosomal protein S25 [K02975]
- RpS26 (108737809): 40S ribosomal protein S26 [K02976]
- RpS27 (108742873): 40S ribosomal protein S27 [K02978]
- RpS27A (108742660): ubiquitin-40S ribosomal protein S27a [K02977]
- 112904528: 40S ribosomal protein S28 [K02979]
- 108744636: 40S ribosomal protein S28 [K02979]
- RpS29 (108735471): 40S ribosomal protein S29 isoform X1 [K02980]
- RpS30 (108741194): uncharacterized protein LOC108741194 [K02983]
- sta (108737267): 40S ribosomal protein SA [K02998]
- mRpL1 (108732249): uncharacterized protein LOC108732249 isoform X1 [K02863]
- mRpL2 (108734983): 39S ribosomal protein L2, mitochondrial [K02886]
- mRpL3 (108732876): 39S ribosomal protein L3, mitochondrial isoform X1 [K02906]
- mRpL4 (108739843): 39S ribosomal protein L4, mitochondrial [K02926]
- 112905009: 39S ribosomal protein L12, mitochondrial-like [K02935]
- 112905017: 39S ribosomal protein L12, mitochondrial-like [K02935]
- 108743545: 39S ribosomal protein L12, mitochondrial [K02935]
- mRpL10 (108733885): 39S ribosomal protein L10, mitochondrial [K02864]
- mRpL11 (112905492): 39S ribosomal protein L11, mitochondrial isoform X1 [K02867]
- 108742643: 39S ribosomal protein L11, mitochondrial isoform X1 [K02867]
- mRpL13 (108736190): 39S ribosomal protein L13, mitochondrial [K02871]
- mRpL14 (108741330): 39S ribosomal protein L14, mitochondrial [K02874]
- mRpL15 (108738095): 39S ribosomal protein L15, mitochondrial [K02876]
- mRpL16 (108739837): 39S ribosomal protein L16, mitochondrial [K02878]
- mRpL17 (108740230): 39S ribosomal protein L17, mitochondrial [K02879]
- 112906807: 39S ribosomal protein L18, mitochondrial-like [K02881]
- mRpL18 (108744924): 39S ribosomal protein L18, mitochondrial [K02881]
- 112906582: 39S ribosomal protein L19, mitochondrial-like isoform X1 [K02884]
- 108745249: 39S ribosomal protein L19, mitochondrial isoform X1 [K02884]
- mRpL20 (108733057): 39S ribosomal protein L20, mitochondrial [K02887]
- mRpL21 (108741324): 39S ribosomal protein L21, mitochondrial [K02888]
- mRpL22 (108740233): 39S ribosomal protein L22, mitochondrial [K02890]
- mRpL23 (108745134): probable 39S ribosomal protein L23, mitochondrial [K02892]
- mRpL24 (108742758): probable 39S ribosomal protein L24, mitochondrial [K02895]
- mRpL27 (108744349): 39S ribosomal protein L27, mitochondrial [K02899]
- mRpL28 (108741436): 39S ribosomal protein L28, mitochondrial [K02902]
- mRpL30 (108737173): uncharacterized protein LOC108737173 isoform X1 [K02907]
- mRpL32 (108732839): 39S ribosomal protein L32, mitochondrial [K02911]
- 112904263: 39S ribosomal protein L33, mitochondrial-like [K02913]
- 112904267: 39S ribosomal protein L33, mitochondrial-like [K02913]
- 108732334: 39S ribosomal protein L33, mitochondrial [K02913]
- mRpL34 (108738939): uncharacterized protein LOC108738939 [K02914]
- mRpL35 (108738597): uncharacterized protein LOC108738597 [K02916]
- RpL3 (108740440): 60S ribosomal protein L3 [K02925]
- RpL4 (108741120): 60S ribosomal protein L4 [K02930]
- 112903915: 60S ribosomal protein L5-like [K02932]
- 108733428: 60S ribosomal protein L5 [K02932]
- 108735893: 60S ribosomal protein L6 [K02934]
- 112904639: 60S ribosomal protein L6-like [K02934]
- RpL7 (108735930): 60S ribosomal protein L7 [K02937]
- RpL7A (108735701): 60S ribosomal protein L7a [K02936]
- RpL8 (108736567): 60S ribosomal protein L8 [K02938]
- RpL9 (108741512): 60S ribosomal protein L9 [K02940]
- RpL10 (108740353): 60S ribosomal protein L10 [K02866]
- RpL10Ab (108735057): 60S ribosomal protein L10a [K02865]
- RpL11 (108738855): 60S ribosomal protein L11 [K02868]
- RpL12 (108742794): 60S ribosomal protein L12 [K02870]
- 112905230: 60S ribosomal protein L13-like [K02873]
- 108738223: 60S ribosomal protein L13 [K02873]
- RpL13A (108739804): 60S ribosomal protein L13a [K02872]
- RpL14 (108742969): 60S ribosomal protein L14 [K02875]
- RpL15 (108734025): 60S ribosomal protein L15 [K02877]
- RpL17 (108743469): 60S ribosomal protein L17 [K02880]
- 108735122: 60S ribosomal protein L17-like [K02880]
- 112906625: 60S ribosomal protein L18 [K02883]
- 108743560: 60S ribosomal protein L18 [K02883]
- RpL18A (108737194): 60S ribosomal protein L18a [K02882]
- 112906470: 60S ribosomal protein L19-like [K02885]
- 108737827: 60S ribosomal protein L19-like [K02885]
- RpL19 (108739300): 60S ribosomal protein L19 [K02885]
- 112906585: 60S ribosomal protein L21-like [K02889]
- 108740204: 60S ribosomal protein L21 [K02889]
- RpL23 (108739437): 60S ribosomal protein L23 [K02894]
- RpL23A (108740383): 60S ribosomal protein L23a [K02893]
- RpL24-like (108735553): probable ribosome biogenesis protein RLP24 [K02896]
- RpL24 (108736350): 60S ribosomal protein L24 [K02896]
- RpL26 (108739125): 60S ribosomal protein L26 [K02898]
- RpL27 (108733588): 60S ribosomal protein L27 [K02901]
- RpL27A (108742372): 60S ribosomal protein L27a [K02900]
- 112905092: 60S ribosomal protein L28-like [K02903]
- RpL28 (108744222): 60S ribosomal protein L28 [K02903]
- RpL29 (108738375): 60S ribosomal protein L29 [K02905]
- RpL30 (108739245): 60S ribosomal protein L30 [K02908]
- 112904137: 60S ribosomal protein L31 [K02910]
- 112904138: 60S ribosomal protein L31 [K02910]
- 108741651: 60S ribosomal protein L31 [K02910]
- 112905629: 60S ribosomal protein L32 [K02912]
- 108744603: 60S ribosomal protein L32 [K02912]
- 108734616: 60S ribosomal protein L34 [K02915]
- RpL35 (108738713): 60S ribosomal protein L35 [K02918]
- RpL35A (108735975): 60S ribosomal protein L35a [K02917]
- RpL36 (108741033): 60S ribosomal protein L36 [K02920]
- RpL37a (108742918): 60S ribosomal protein L37 [K02922]
- RpL37A (108732597): 60S ribosomal protein L37a [K02921]
- RpL38 (108742553): 60S ribosomal protein L38 [K02923]
- RpL39 (108740236): 60S ribosomal protein L39 [K02924]
- RpL40 (108745143): ubiquitin-60S ribosomal protein L40 [K02927]
- RpL36A (108739352): 60S ribosomal protein L44 [K02929]
- 112905233: 60S acidic ribosomal protein P0-like [K02941]
- 108745092: 60S acidic ribosomal protein P0 [K02941]
- 112904625: 60S acidic ribosomal protein P1-like [K02942]
- 108742185: 60S acidic ribosomal protein P1 [K02942]
- RpLP2 (108737931): 60S acidic ribosomal protein P2 [K02943]
- 112906843: small subunit ribosomal RNA [K01979]
- 112906844: large subunit ribosomal RNA [K01982]
- 112904362: 5S ribosomal RNA [K01981]
- 112905098: 5S ribosomal RNA [K01981]
